Organism: Mus musculus (translated from human by orthology)

Regulation collected from pathway and interaction resources:
- Tgfb1 (Transforming growth factor beta-1 proprotein) acts on [this gene product] [BioGRID, Cellinker, HINT, HPRD, SPIKE; PMID 7798269, 8093006, 9675033, 23350913, 7638106, 16189514]
- Egfr (Epidermal growth factor receptor) acts on [this gene product] [BioGRID, HINT, HPRD, KEGG, Lit-BM-17, PhosphoPoint; PMID 9988678, 12105206]
- Met acts on [this gene product] [CellCall, Cellinker, KEGG; PMID 27860287]
- Mmp2 (72 kDa type IV collagenase) inhibits [this gene product] [HPRD, SIGNOR; PMID 9148753]
- Mmp3 inhibits [this gene product] [HPRD, SIGNOR; PMID 9148753]
- Mmp7 inhibits (majority of sources) or activates [this gene product] [HPRD, SIGNOR, Wang; PMID 9148753]
- Signalling regulators without a cited paper, each inhibits [this gene product]: Fosl1, Jun [Wang]
- Signalling regulators without a cited paper, each activates [this gene product]: Il10, Il6, Nr1h4 [Wang]
- Jun (Transcription factor Jun) represses transcription of [this gene product] [ENCODE-distal, ExTRI, TRRUST, DoRothEA confidence D; PMID 7499226, 8798756, 8940199]
- Ar (Androgen receptor) regulates transcription of [this gene product] [HTRIdb; PMID 20610535]
- Foxd1 (Forkhead box protein D1) represses transcription of [this gene product] [ExTRI, NTNU.Curated; PMID 24284212]
- Foxo1 (Forkhead box protein O1) induces transcription of [this gene product] [NTNU.Curated, TFactS, DoRothEA confidence D; PMID 16690806]
- Foxp3 (Forkhead box protein P3) regulates transcription of [this gene product] [HTRIdb; PMID 20554955]
- Junb (Transcription factor JunB) induces transcription of [this gene product] [ExTRI, NTNU.Curated; PMID 8798756]
- Nr1h4 (Bile acid receptor) induces transcription of [this gene product] [ExTRI, GEREDB, TRRUST, DoRothEA confidence D; PMID 18514055]
- Usf1 (Upstream stimulatory factor 1) induces transcription of [this gene product] [ExTRI, NTNU.Curated; PMID 8663219]
- Cleavage at Glu30 by Mmp7 [SIGNOR; PMID 9148753]; Mmp2 [SIGNOR; PMID 9148753]
- Binding partners, no direction known: Col14a1 [HPRD, SPIKE; PMID 9252349, 16189514]; Col1a1 [HPRD, SPIKE; PMID 1468447, 9675033, 16189514]; Col4a6 [HPRD, SPIKE; PMID 10382266, 16189514]; Fam20b [HINT, IntAct; PMID 25331875, 25789606]; Fn1 [HPRD, IntAct; PMID 1468447, 1747115]

Target: Dcn
Identifier: P28654
Protein name: Decorin